Organism: Gadus morhua. Proteins placed by automatic annotation (unreviewed entries).

Member: aminocarboxymuconate-semialdehyde decarboxylase (EC 4.1.1.45). Genes: ACMSD (A0A8C4YW67)
  (2Z,4Z)-2-amino-3-carboxymuconate 6-semialdehyde + H(+) = 2-aminomuconate 6-semialdehyde + CO2 [RHEA:16557]

Pathway: quinolate metabolism (secondary metabolite metabolism) in Gadus morhua.
